Staphylococcus aureus M92
=========================

Carbohydrate-active enzymes of this genome, by CAZy family (locus or protein name [GenBank protein]).
Taxonomy ID: 1280
Lineage: cellular organisms; Bacteria; Bacillati; Bacillota; Bacilli; Caryophanales; Staphylococcaceae; Staphylococcus
Glycoside Hydrolases (GH) in 15 proteins; GlycosylTransferases (GT) in 22 proteins; Polysaccharide Lyases (PL) in 1 proteins; Carbohydrate Esterases (CE) in 2 proteins; Carbohydrate-Binding Modules (CBM) in 6 proteins

GH1
  JMD73_01205 [QSU26186.1]
  JMD73_10740 (LacG) [QSU25454.1]
GH13
  JMD73_02195 (TreC) [QSU26363.1]
  JMD73_07230 [QSU24807.1]
GH32
  JMD73_09965 [QSU25310.1]
GH73
  JMD73_04400 [QSU26780.1]
  JMD73_04845 [QSU26862.1]
  JMD73_13155 [QSU25904.1]
  JMD73_11335 [QSU25570.1]
  JMD73_08575 [QSU25066.1]
GH170
  JMD73_00845 [QSU26117.1]
GHnc
  JMD73_12735 (IsaA) [QSU25827.1]
  JMD73_09590 [QSU25242.1]
  JMD73_00390 [QSU26036.1]
  JMD73_10260 (SceD) [QSU25363.1]
GT2
  JMD73_12705 (CrtQ) [QSU25822.1]
  JMD73_01165 (TarS) [QSU26178.1]
  JMD73_03445 (CsbB) [QSU26596.1]
  JMD73_03120 [QSU26533.1]
  JMD73_13265 (PgaC) [QSU25924.1]
GT4
  JMD73_13175 (GtfA) [QSU25908.1]
  JMD73_00680 [QSU26088.1]
  JMD73_00535 [QSU26064.1]
  JMD73_00695 (Cap8L) [QSU26091.1]
  JMD73_04755 [QSU26844.1]
  JMD73_02700 [QSU26453.1]
  JMD73_02695 [QSU26452.1]
  JMD73_06970 (BshA) [QSU24758.1]
GT8
  JMD73_13170 (GtfB) [QSU25907.1]
GT26
  JMD73_03100 [QSU26529.1]
GT28
  JMD73_04640 [QSU26826.1]
  JMD73_06770 [QSU24722.1]
GT51
  JMD73_06930 [QSU24750.1]
  JMD73_09150 (SgtB) [QSU25163.1]
  JMD73_08330 [QSU25019.1]
GT119
  JMD73_05150 (FtsW) [QSU26922.1]
  JMD73_10205 [QSU25352.1]
PL8
  JMD73_10815 (HysA) [QSU25469.1]
CE4
  JMD73_13275 (IcaB) [QSU25926.1]
CE9
  JMD73_03430 (NagA) [QSU26593.1]
CBM50
  JMD73_00435 (SpA) [QSU26044.1]
  JMD73_05835 [QSU27053.1]
  JMD73_03720 [QSU26649.1]
  JMD73_07090 (EbpS) [QSU24782.1]
CBM50+CBM50
  JMD73_03245 [QSU26558.1]
CBM50+CBM50+CBM50
  JMD73_02140 (AaA) [QSU26353.1]